A KEGG organism pathway
Organism: Intestinibaculum porci (Prokaryotes > Bacteria > other Bacillota > Intestinibaculum)
Derived from the reference map by orthology, which does not show that the pathway is active here.
Only part of this genome's gene assignments is listed here.

## Reaction sequence 1 (genes listed for only part of it)
1. beta-D-Glucose 6-phosphate => D-Glucono-1,5-lactone 6-phosphate. Reaction R02736 or R10907.
2. D-Glucono-1,5-lactone 6-phosphate => 6-Phospho-D-gluconate. D-Glucono-1,5-lactone 6-phosphate + H2O <=> 6-Phospho-D-gluconate (R02035, EC 3.1.1.31). Catalysed by 6-phosphogluconolactonase: pgl (SG0102_02740), SG0102_09310.
3. 6-Phospho-D-gluconate => D-Ribulose 5-phosphate. Reaction R01528 or R10221.
4. D-Ribulose 5-phosphate <=> D-Xylulose 5-phosphate (R01529, EC 5.1.3.1). Catalysed by ribulose-phosphate 3-epimerase: rpe (SG0102_16310).
5. From the product of step 3: D-Ribulose 5-phosphate <=> D-Ribose 5-phosphate. D-Ribose 5-phosphate <=> D-Ribulose 5-phosphate (R01056, EC 5.3.1.6). Catalysed by ribose 5-phosphate isomerase B: SG0102_11030, SG0102_29820.
6. D-Ribose 5-phosphate + D-Xylulose 5-phosphate <=> Sedoheptulose 7-phosphate + D-Glyceraldehyde 3-phosphate. Sedoheptulose 7-phosphate + D-Glyceraldehyde 3-phosphate <=> D-Ribose 5-phosphate + D-Xylulose 5-phosphate (R01641, EC 2.2.1.1). Catalysed by transketolase: SG0102_03740, tktA (SG0102_14740).
7. Sedoheptulose 7-phosphate + D-Glyceraldehyde 3-phosphate <=> D-Erythrose 4-phosphate + D-Fructose 6-phosphate. Reaction R08575.
8. D-Erythrose 4-phosphate + D-Xylulose 5-phosphate <=> D-Fructose 6-phosphate + D-Glyceraldehyde 3-phosphate. D-Fructose 6-phosphate + D-Glyceraldehyde 3-phosphate <=> D-Erythrose 4-phosphate + D-Xylulose 5-phosphate (R01067, EC 2.2.1.1). Catalysed by transketolase: SG0102_03740, tktA.
9. D-Fructose 6-phosphate <=> alpha-D-Glucose 6-phosphate. alpha-D-Glucose 6-phosphate <=> D-Fructose 6-phosphate (R13199, EC 5.3.1.9). Catalysed by glucose-6-phosphate isomerase: pgi (SG0102_20510).
10. alpha-D-Glucose 6-phosphate <=> beta-D-Glucose 6-phosphate (R02739, EC 5.3.1.9). Catalysed by glucose-6-phosphate isomerase: pgi.

## Reaction sequence 2 (genes listed for only part of it)
1. D-Ribulose 5-phosphate + Formaldehyde <=> D-arabino-Hex-3-ulose 6-phosphate. Reaction R05338.
2. D-arabino-Hex-3-ulose 6-phosphate <=> D-Fructose 6-phosphate. Reaction R05339.
3. D-Fructose 6-phosphate => D-Fructose 1,6-bisphosphate. ATP + D-Fructose 6-phosphate <=> ADP + D-Fructose 1,6-bisphosphate (R00756, EC 2.7.1.11). Catalysed by 6-phosphofructokinase 1: pfkA_1 (SG0102_12010), pfkA_3 (SG0102_25160); ATP-dependent phosphofructokinase / diphosphate-dependent phosphofructokinase: pfkA_2 (SG0102_16270), pfp (SG0102_20850), pfkA3 (SG0102_25530).
4. D-Fructose 1,6-bisphosphate <=> D-Glyceraldehyde 3-phosphate. D-Fructose 1,6-bisphosphate <=> Glycerone phosphate + D-Glyceraldehyde 3-phosphate (R01068, EC 4.1.2.13). Catalysed by fructose-bisphosphate aldolase, class II: SG0102_03380.

## Further reactions
  D-Ribose 5-phosphate <=> 5-Phospho-alpha-D-ribose 1-diphosphate. ATP + D-Ribose 5-phosphate <=> AMP + 5-Phospho-alpha-D-ribose 1-diphosphate (R01049, EC 2.7.6.1). Catalysed by ribose-phosphate pyrophosphokinase: prs (SG0102_02290).
  D-Fructose 6-phosphate <=> D-Fructose 1,6-bisphosphate. Diphosphate + D-Fructose 6-phosphate <=> Orthophosphate + D-Fructose 1,6-bisphosphate (R00764, EC 2.7.1.90). Catalysed by ATP-dependent phosphofructokinase / diphosphate-dependent phosphofructokinase: pfkA_2, pfp, pfkA3.
  D-Fructose 1,6-bisphosphate => D-Fructose 6-phosphate. D-Fructose 1,6-bisphosphate + H2O <=> D-Fructose 6-phosphate + Orthophosphate (R00762, EC 3.1.3.11). Catalysed by fructose-1,6-bisphosphatase III: fbp (SG0102_19430).
  alpha-D-Glucose 6-phosphate <=> beta-D-Fructose 6-phosphate (R02740, EC 5.3.1.9). Catalysed by glucose-6-phosphate isomerase: pgi.
  D-Ribose <=> D-Ribose 5-phosphate. ATP + D-Ribose <=> ADP + D-Ribose 5-phosphate (R01051, EC 2.7.1.15). Catalysed by ribokinase: SG0102_08610.
  alpha-D-Ribose 1-phosphate <=> D-Ribose 5-phosphate (R01057, EC 5.4.2.2, 5.4.2.7). Catalysed by phosphoglucomutase: SG0102_03270; phosphopentomutase: deoB (SG0102_15550).
  2-Deoxy-D-ribose 1-phosphate <=> 2-Deoxy-D-ribose 5-phosphate (R02749, EC 5.4.2.7). Catalysed by phosphopentomutase: deoB.
  2-Deoxy-D-ribose 5-phosphate <=> D-Glyceraldehyde 3-phosphate. 2-Deoxy-D-ribose 5-phosphate <=> D-Glyceraldehyde 3-phosphate + Acetaldehyde (R01066, EC 4.1.2.4). Catalysed by deoxyribose-phosphate aldolase: deoC (SG0102_19090).
  Deoxyribose <=> 2-Deoxy-D-ribose 5-phosphate. 2-Deoxy-D-ribose 5-phosphate + ADP <=> Deoxyribose + ATP (R02750, EC 2.7.1.15). Catalysed by ribokinase: SG0102_08610.

The pathway described above: Pentose phosphate pathway - Intestinibaculum porci
KEGG pathway ebm00030
Class: Metabolism > Carbohydrate metabolism

## Modules complete in this genome
  PRPP biosynthesis, ribose-5P => PRPP (M00005)
